Responses to stimuli: abiotic stimuli and stresses

Organism: Musa acuminata
Source: Plant Reactome R-MAC-8932729; GO: response to stimulus (GO:0050896)

Inferred computationally, by protein orthology, from the curated rice pathway; names of forms and residue numbers follow that pathway's proteins.

Child pathways:
- Response to cold temperature
- Response to phosphate deficiency
- Response to submergence
- Response to Drought
- Flowering under drought stress
- Response to heavy metals
- Response to salinity
- Gravitropism under normal or artificial gravity environments

Members (sub-pathways included) (294): Ma00_g01670, Ma00_g01950, Ma00_g02580, Ma01_g00130, Ma01_g00720, Ma01_g01500, Ma01_g01680, Ma01_g02820, Ma01_g03500, Ma01_g05380, Ma01_g06240, Ma01_g07570, Ma01_g08850, Ma01_g09070, Ma01_g14850, Ma01_g16070, Ma01_g21280, Ma01_g21570, Ma01_g22120, Ma02_g00950, Ma02_g01660, Ma02_g01710, Ma02_g01890, Ma02_g02830, Ma02_g03230, Ma02_g03450, Ma02_g06330, Ma02_g06340, Ma02_g06350, Ma02_g06360, Ma02_g06370, Ma02_g06380, Ma02_g06390, Ma02_g06440, Ma02_g06530, Ma02_g06730, Ma02_g06750, Ma02_g06800, Ma02_g08530, Ma02_g08630, Ma02_g10810, Ma02_g11250, Ma02_g11850, Ma02_g12370, Ma02_g13080, Ma02_g13710, Ma02_g15230, Ma02_g15270, Ma02_g15870, Ma02_g17340, Ma02_g20360, Ma02_g20650, Ma02_g23280, Ma02_g24160, Ma02_g24400, Ma02_g24830, Ma02_g24960, Ma02_g25150, Ma03_g01180, Ma03_g01600, Ma03_g02200, Ma03_g03110, Ma03_g03380, Ma03_g05770, Ma03_g06930, Ma03_g06960, Ma03_g08090, Ma03_g08280, Ma03_g08480, Ma03_g09320, Ma03_g09610, Ma03_g10910, Ma03_g14130, Ma03_g16630, Ma03_g17190, Ma03_g18730, Ma03_g19080, Ma03_g22010, Ma03_g23600, Ma03_g24600, Ma03_g27410, Ma03_g28520, Ma03_g31000, Ma03_g31200, Ma04_g01370, Ma04_g02930, Ma04_g03230, Ma04_g03600, Ma04_g04600, Ma04_g04720, Ma04_g05400, Ma04_g05700, Ma04_g06950, Ma04_g08580, Ma04_g09920, Ma04_g10170, Ma04_g10600, Ma04_g11560, Ma04_g12340, Ma04_g14060, Ma04_g14590, Ma04_g19400, Ma04_g19490, Ma04_g20110, Ma04_g22160, Ma04_g23400, Ma04_g23660, Ma04_g23930, Ma04_g24160, Ma04_g25840, Ma04_g26300, Ma04_g28190, Ma04_g29720, Ma04_g31000, Ma04_g31340, Ma04_g31420, Ma04_g32870, Ma04_g34740, Ma04_g34780, Ma04_g35580, Ma04_g35610, Ma04_g37260, Ma04_g37560, Ma04_g40040, Ma05_g00630, Ma05_g05440, Ma05_g08010, Ma05_g10000, Ma05_g10220, Ma05_g11240, Ma05_g13500, Ma05_g15310, Ma05_g15460, Ma05_g21200, Ma05_g21270, Ma05_g22590, Ma05_g23760, Ma05_g25720, Ma05_g26820, Ma05_g27470, Ma05_g27480, Ma05_g28320, Ma05_g29360, Ma05_g31700, Ma06_g00620, Ma06_g01150, Ma06_g01320, Ma06_g04340, Ma06_g05010, Ma06_g05830, Ma06_g07260, Ma06_g09160, Ma06_g09170, Ma06_g09370, Ma06_g10610, Ma06_g11390, Ma06_g11760, Ma06_g15040, Ma06_g16710, Ma06_g17450, Ma06_g18860, Ma06_g23160, Ma06_g24590, Ma06_g25350, Ma06_g25390, Ma06_g25790, Ma06_g28040, Ma06_g28940, Ma06_g32210, Ma06_g33550, Ma06_g34370, Ma06_g34790, Ma06_g38360, Ma07_g00470, Ma07_g01990, Ma07_g03480, Ma07_g03510, Ma07_g05300, Ma07_g06000, Ma07_g07000, Ma07_g07400, Ma07_g08500, Ma07_g09040, Ma07_g09180, Ma07_g09610, Ma07_g09700, Ma07_g11300, Ma07_g12900, Ma07_g17600, Ma07_g19040, Ma07_g21010, Ma07_g22070, Ma07_g23940, Ma07_g26530, Ma07_g27410, Ma07_g27510, Ma07_g27530, Ma07_g28550, Ma08_g01820, Ma08_g02550, Ma08_g07120, Ma08_g09210, Ma08_g09720, Ma08_g10350, Ma08_g11040, Ma08_g11810, Ma08_g12680, Ma08_g15070, Ma08_g17380, Ma08_g17710, Ma08_g17960, Ma08_g22100, Ma08_g22900, Ma08_g24400, Ma08_g26330, Ma08_g28160, Ma08_g28340, Ma08_g28550, Ma08_g29650, Ma08_g31340, Ma08_g31560, Ma08_g33580, Ma09_g04230, Ma09_g05180, Ma09_g05320, Ma09_g05500, Ma09_g06650, Ma09_g07740, Ma09_g08540, Ma09_g11360, Ma09_g14770, Ma09_g18140, Ma09_g18160, Ma09_g18200, Ma09_g18650, Ma09_g18760, Ma09_g19260, Ma09_g19760, Ma09_g20440, Ma09_g21400, Ma09_g23920, Ma09_g23950, Ma09_g27170, Ma09_g27730, Ma09_g28090, Ma09_g28300, Ma09_g28610, Ma09_g28680, Ma09_g31040, Ma10_g02720, Ma10_g04280, Ma10_g05450, Ma10_g07240, Ma10_g07450, Ma10_g07820, Ma10_g09050, Ma10_g11490, Ma10_g12990, Ma10_g13520, Ma10_g19220, Ma10_g19670, Ma10_g20500, Ma10_g20950, Ma10_g21700, Ma10_g23170, Ma10_g25100, Ma10_g27120, Ma10_g27140, Ma10_g27250, Ma10_g27740, Ma10_g27850, Ma10_g29420, Ma10_g29710, Ma11_g00560, Ma11_g01000, Ma11_g02970, Ma11_g03090, Ma11_g03440, Ma11_g04850, Ma11_g05110, Ma11_g05890, Ma11_g12970, Ma11_g13510, Ma11_g14400, Ma11_g15220, Ma11_g17040, Ma11_g17950, Ma11_g19340, Ma11_g19370, Ma11_g19950, Ma11_g20140, Ma11_g20920, Ma11_g21280, Ma11_g24700
Oryza sativa Japonica Group genes: CPK13, CPK5, RBOHE, RBOHF